Lysine biosynthesis - Azospirillum brasilense Az39
KEGG pathway abq00300
Organism: Azospirillum brasilense Az39 (Prokaryotes > Bacteria > Alphaproteobacteria > Azospirillum)
Derived from the reference map by orthology, which does not show that the pathway is active here.
Class: Metabolism > Amino acid metabolism

## Lysine biosynthesis, succinyl-DAP pathway, aspartate => lysine (module M00016, complete in this genome)
1. L-Aspartate => 4-Phospho-L-aspartate. ATP + L-Aspartate <=> ADP + 4-Phospho-L-aspartate (R00480, EC 2.7.2.4). Catalysed by aspartate kinase: ABAZ39_15505.
2. 4-Phospho-L-aspartate => L-Aspartate 4-semialdehyde. L-Aspartate 4-semialdehyde + Orthophosphate + NADP+ <=> 4-Phospho-L-aspartate + NADPH + H+ (R02291, EC 1.2.1.11). Catalysed by aspartate-semialdehyde dehydrogenase: ABAZ39_12125, ABAZ39_17190.
3. L-Aspartate 4-semialdehyde => (2S,4S)-4-Hydroxy-2,3,4,5-tetrahydrodipicolinate. L-Aspartate 4-semialdehyde + Pyruvate <=> (2S,4S)-4-Hydroxy-2,3,4,5-tetrahydrodipicolinate + H2O (R10147, EC 4.3.3.7). Catalysed by 4-hydroxy-tetrahydrodipicolinate synthase: ABAZ39_06325, ABAZ39_26055, ABAZ39_26095, ABAZ39_28155, ABAZ39_29820.
4. (2S,4S)-4-Hydroxy-2,3,4,5-tetrahydrodipicolinate => 2,3,4,5-Tetrahydrodipicolinate. 2,3,4,5-Tetrahydrodipicolinate + NAD+ + H2O <=> (2S,4S)-4-Hydroxy-2,3,4,5-tetrahydrodipicolinate + NADH + H+ (R04198, EC 1.17.1.8). Catalysed by 4-hydroxy-tetrahydrodipicolinate reductase: ABAZ39_14285. Alternatively: 2,3,4,5-Tetrahydrodipicolinate + NADP+ + H2O <=> (2S,4S)-4-Hydroxy-2,3,4,5-tetrahydrodipicolinate + NADPH + H+ (R04199, EC 1.17.1.8). Catalysed by 4-hydroxy-tetrahydrodipicolinate reductase: ABAZ39_14285.
5. 2,3,4,5-Tetrahydrodipicolinate => N-Succinyl-2-L-amino-6-oxoheptanedioate. Succinyl-CoA + 2,3,4,5-Tetrahydrodipicolinate + H2O <=> CoA + N-Succinyl-2-L-amino-6-oxoheptanedioate (R04365, EC 2.3.1.117). Catalysed by 2,3,4,5-tetrahydropyridine-2,6-dicarboxylate N-succinyltransferase: ABAZ39_01570.
6. N-Succinyl-2-L-amino-6-oxoheptanedioate <=> N-Succinyl-LL-2,6-diaminoheptanedioate. N-Succinyl-LL-2,6-diaminoheptanedioate + 2-Oxoglutarate <=> N-Succinyl-2-L-amino-6-oxoheptanedioate + L-Glutamate (R04475, EC 2.6.1.17). Catalysed by acetylornithine/N-succinyldiaminopimelate aminotransferase: ABAZ39_15375; N-succinyldiaminopimelate aminotransferase: ABAZ39_22235.
7. N-Succinyl-LL-2,6-diaminoheptanedioate => LL-2,6-Diaminoheptanedioate. N-Succinyl-LL-2,6-diaminoheptanedioate + H2O <=> Succinate + LL-2,6-Diaminoheptanedioate (R02734, EC 3.5.1.18). Catalysed by succinyl-diaminopimelate desuccinylase: ABAZ39_01565, ABAZ39_15670.
8. LL-2,6-Diaminoheptanedioate <=> meso-2,6-Diaminoheptanedioate (R02735, EC 5.1.1.7). Catalysed by diaminopimelate epimerase: ABAZ39_12390.
9. meso-2,6-Diaminoheptanedioate => L-Lysine. meso-2,6-Diaminoheptanedioate <=> L-Lysine + CO2 (R00451, EC 4.1.1.20). Catalysed by diaminopimelate decarboxylase: ABAZ39_20150.

## Further reactions
meso-2,6-Diaminoheptanedioate => UDP-N-acetylmuramoyl-L-alanyl-gamma-D-glutamyl-meso-2,6-diaminopimelate. ATP + UDP-N-acetylmuramoyl-L-alanyl-D-glutamate + meso-2,6-Diaminoheptanedioate <=> ADP + Orthophosphate + UDP-N-acetylmuramoyl-L-alanyl-gamma-D-glutamyl-meso-2,6-diaminopimelate (R02788, EC 6.3.2.13). Catalysed by UDP-N-acetylmuramoyl-L-alanyl-D-glutamate--2,6-diaminopimelate ligase: ABAZ39_02825.
UDP-N-acetylmuramoyl-L-alanyl-gamma-D-glutamyl-meso-2,6-diaminopimelate => UDP-N-acetylmuramoyl-L-alanyl-D-glutamyl-6-carboxy-L-lysyl-D-alanyl-D-alanine. ATP + UDP-N-acetylmuramoyl-L-alanyl-gamma-D-glutamyl-meso-2,6-diaminopimelate + D-Alanyl-D-alanine <=> ADP + Orthophosphate + UDP-N-acetylmuramoyl-L-alanyl-D-glutamyl-6-carboxy-L-lysyl-D-alanyl-D-alanine (R04617, EC 6.3.2.10). Catalysed by UDP-N-acetylmuramoyl-tripeptide--D-alanyl-D-alanine ligase: ABAZ39_02820.
L-Homoserine <=> L-Aspartate 4-semialdehyde. L-Homoserine + NAD+ <=> L-Aspartate 4-semialdehyde + NADH + H+ (R01773, EC 1.1.1.3). Catalysed by homoserine dehydrogenase: ABAZ39_07725.
L-Homoserine <=> L-Aspartate 4-semialdehyde. L-Homoserine + NADP+ <=> L-Aspartate 4-semialdehyde + NADPH + H+ (R01775, EC 1.1.1.3). Catalysed by homoserine dehydrogenase: ABAZ39_07725.

## Compounds on the reference map, across all species
Acetyl-CoA; 2-Oxoglutarate; L-Lysine; L-Aspartate; L-Homoserine; 2-Oxoadipate; L-Aspartate 4-semialdehyde; N6-(L-1,3-Dicarboxypropyl)-L-lysine; LL-2,6-Diaminoheptanedioate; meso-2,6-Diaminoheptanedioate; L-2-Aminoadipate; (R)-2-Hydroxybutane-1,2,4-tricarboxylate; 4-Phospho-L-aspartate; L-2-Amino-6-oxoheptanedioate; 2,3,4,5-Tetrahydrodipicolinate; (Z)-But-1-ene-1,2,4-tricarboxylate; L-2-Aminoadipate 6-semialdehyde; N6-Acetyl-LL-2,6-diaminoheptanedioate; N-Succinyl-LL-2,6-diaminoheptanedioate; N-Succinyl-2-L-amino-6-oxoheptanedioate; UDP-N-acetylmuramoyl-L-alanyl-gamma-D-glutamyl-meso-2,6-diaminopimelate; UDP-N-acetylmuramoyl-L-alanyl-D-glutamyl-6-carboxy-L-lysyl-D-alanyl-D-alanine; alpha-Aminoadipoyl-S-acyl enzyme; N-Acetyl-L-2-amino-6-oxopimelate; L-2-Aminoadipate adenylate; Homoisocitrate; L-Pyrrolysine; LysW-gamma-L-alpha-aminoadipate; LysW-gamma-L-alpha-aminoadipyl 6-phosphate; LysW-gamma-L-alpha-aminoadipate 6-semialdehyde; LysW-gamma-L-lysine; (2S,4S)-4-Hydroxy-2,3,4,5-tetrahydrodipicolinate; (2R,3R)-3-Methylornithine; (2R,3R)-3-Methylornithinyl-N6-lysine; (2R,3R)-3-Methylglutamyl-5-semialdehyde-N6-lysine

## Modules complete in this genome
Lysine biosynthesis, succinyl-DAP pathway, aspartate => lysine (M00016)

## Related pathways
Glycolysis / Gluconeogenesis; Citrate cycle (TCA cycle); Alanine, aspartate and glutamate metabolism; Glycine, serine and threonine metabolism; Lysine degradation; Peptidoglycan biosynthesis; Pyruvate metabolism
